Organism: Glycine max
Source: MapMan bin assignment (PLAZA 5.0)

Factor (10):
Glyma.15G102252, Glyma.17G124451, Glyma.17G124500, LOC100776891, LOC100791600, LOC100805960, LOC102662879, LOC102667962, TUFA, TUFB1

Factor (3):
- LOC100797166 (polyprotein of EF-Ts, chloroplastic)
- LOC100819808 (elongation factor Ts, mitochondrial)
- LOC100804285 (polyprotein of EF-Ts, chloroplastic)

Factor (4):
FUSA1, FUSA2, Glyma.01G075400, LOC100783315

Factor (3):
LOC100306051, LOC100805422, LOC100500109

MapMan bin: Protein biosynthesis > organelle machinery > translation elongation
Identifier: 17.7.4
Parent bin: Protein biosynthesis > organelle machinery
Child terms with annotated genes: Protein biosynthesis > organelle machinery > translation elongation > elongation factor (EF-Tu) (10); Protein biosynthesis > organelle machinery > translation elongation > elongation factor (EF-Ts) (3); Protein biosynthesis > organelle machinery > translation elongation > elongation factor (EF-G) (4); Protein biosynthesis > organelle machinery > translation elongation > elongation factor (EF-P) (3)
